One subsystem of EMBL GEMs Marinobacter daepoensis DSM 16072, a genome-scale metabolic model of Marinobacter daepoensis DSM 16072: 27 reactions and 11 genes.
The model file names no subsystems; reactions are grouped by the subsystem or pathway that their identifiers have in BiGG, VMH, KEGG or MetaCyc, so a group may be only a fragment of its pathway.

1. 3-methylbutanoic acid transport via diffusion (extracellular to periplasm)
   3-Methylbutanoic acid [extracellular space] <=> 3-Methylbutanoic acid [periplasm]
   Genes: WP_029654239.1 or WP_029654570.1

2. Arsenate transporter (extracellular to periplasm)
   Arsenate [extracellular space] <=> Arsenate [periplasm]
   Genes: WP_029654239.1 or WP_029654570.1

3. Butanol transport via diffusion (extracellular to periplasm)
   Butanol [extracellular space] <=> Butanol [periplasm]
   Genes: WP_029654239.1 or WP_029654570.1

4. Benzyl alcohol transport via diffusion (extraorganism to periplasm)
   Benzyl alcohol [periplasm] <=> Benzyl alcohol [extracellular space]
   Genes: WP_029654239.1 or WP_029654570.1

5. Chloramphenicol transport via TolC system
   Chloramphenicol [periplasm] + H+ [periplasm] => H+ [cytosol] + Chloramphenicol [extracellular space]
   Genes: (WP_029652268.1 and WP_029655271.1 and WP_051146699.1) or (WP_029654736.1 and WP_029654737.1 and WP_029655271.1) or (WP_029654737.1 and WP_029655271.1 and WP_051146699.1)

6. Fatty acid (dodecanoate) transport via facilitated irreversible diffusion (extracellular to periplasm)
   Dodecanoate (n-C12:0) [extracellular space] => Dodecanoate (n-C12:0) [periplasm]
   Genes: WP_029653880.1 or WP_084694222.1

7. Doxorubicin transport via TolC system
   Doxorubicin [periplasm] + H+ [periplasm] => H+ [cytosol] + Doxorubicin [extracellular space]
   Genes: (WP_029652268.1 and WP_029655271.1 and WP_051146699.1) or (WP_029654736.1 and WP_029654737.1 and WP_029655271.1) or (WP_029654737.1 and WP_029655271.1 and WP_051146699.1)

8. Fusidic acid transport via TolC system
   Fusidic acid [periplasm] + H+ [periplasm] => H+ [cytosol] + Fusidic acid [extracellular space]
   Genes: (WP_029652268.1 and WP_029655271.1 and WP_051146699.1) or (WP_029654736.1 and WP_029654737.1 and WP_029655271.1) or (WP_029654737.1 and WP_029655271.1 and WP_051146699.1)

9. Guanine transport via diffusion (extracellular to periplasm)
   Guanine [extracellular space] <=> Guanine [periplasm]
   Genes: WP_029654239.1 or WP_029654570.1

10. Hexadecanoate transport via facilitated irreversible diffusion (extracellular to periplasm)
   Hexadecanoate (n-C16:0) [extracellular space] => Hexadecanoate (n-C16:0) [periplasm]
   Genes: WP_029653880.1 or WP_084694222.1

11. Hexadecenoate transport via facilitated irreversible diffusion (extracellular to periplasm)
   Hexadecenoate (n-C16:1) [extracellular space] => Hexadecenoate (n-C16:1) [periplasm]
   Genes: WP_029653880.1 or WP_084694222.1

12. 4-hydroxyphenylacetate transport via diffusion (extracellular to periplasm)
   4-Hydroxyphenylacetate [extracellular space] <=> 4-Hydroxyphenylacetate [periplasm]
   Genes: WP_029654718.1 or WP_051146617.1

13. Isobutyrate transport via diffusion (extracellular to periplasm)
   Isobutyrate [extracellular space] <=> Isobutyrate [periplasm]
   Genes: WP_029654239.1 or WP_029654570.1

14. KDO(2)-lipid IV A transport via vector (periplasm to extracellular)
   KDO(2)-lipid IV(A) [periplasm] => KDO(2)-lipid IV(A) [extracellular space]

15. Minocycline transport via TolC system
   H+ [periplasm] + Minocycline [periplasm] => H+ [cytosol] + Minocycline [extracellular space]
   Genes: (WP_029652268.1 and WP_029655271.1 and WP_051146699.1) or (WP_029654736.1 and WP_029654737.1 and WP_029655271.1) or (WP_029654737.1 and WP_029655271.1 and WP_051146699.1)

16. Octadecanoate transport via facilitated irreversible diffusion (extracellular to periplasm)
   Octadecanoate (n-C18:0) [extracellular space] => Octadecanoate (n-C18:0) [periplasm]
   Genes: WP_029653880.1 or WP_084694222.1

17. Octadecenoate (n-C18:1) transport via facilitated irreversible diffusion (extracellular to periplasm)
   Octadecenoate (n-C18:1) [extracellular space] => Octadecenoate (n-C18:1) [periplasm]
   Genes: WP_029653880.1 or WP_084694222.1

18. Oxalate:Formate antiporter (extracellular to periplasm)
   Oxalate [extracellular space] <=> Oxalate [periplasm]
   Genes: WP_029654239.1 or WP_029654570.1

19. Propanol transport via diffusion (extracellular to periplasm)
   1-Propanol [extracellular space] <=> 1-Propanol [periplasm]
   Genes: WP_029654239.1 or WP_029654570.1

20. Toluene  outer membrane porin transport
   Toluene [extracellular space] <=> Toluene [periplasm]
   Genes: WP_029654239.1 or WP_029654570.1

21. Tetradecanoate transport via facilitated irreversible diffusion (extracellular to periplasm)
   Tetradecanoate (n-C14:0) [extracellular space] => Tetradecanoate (n-C14:0) [periplasm]
   Genes: WP_029653880.1 or WP_084694222.1

22. Tetradecenoate transport via facilitated irreversible diffusion (extracellular to periplasm)
   Tetradecenoate (n-C14:1) [extracellular space] => Tetradecenoate (n-C14:1) [periplasm]
   Genes: WP_029653880.1 or WP_084694222.1

23. Tetracycline transport via TolC system
   H+ [periplasm] + Tetracycline [periplasm] => H+ [cytosol] + Tetracycline [extracellular space]
   Genes: (WP_029652268.1 and WP_029655271.1 and WP_051146699.1) or (WP_029654736.1 and WP_029654737.1 and WP_029655271.1) or (WP_029654737.1 and WP_029655271.1 and WP_051146699.1)

24. Novobiocin transport via diffusion (extracellular to periplasm)
   Novobiocin [extracellular space] <=> Novobiocin [periplasm]
   Genes: none (spontaneous)

25. Novobiocin transport via TolC system
   H+ [periplasm] + Novobiocin [periplasm] => H+ [cytosol] + Novobiocin [extracellular space]
   Genes: (WP_029652268.1 and WP_029655271.1 and WP_051146699.1) or (WP_029654736.1 and WP_029654737.1 and WP_029655271.1) or (WP_029654737.1 and WP_029655271.1 and WP_051146699.1)

26. Rifampin transport via diffusion (extracellular to periplasm)
   Rifampin [extracellular space] <=> Rifampin [periplasm]
   Genes: none (spontaneous)

27. Rifampin transport via TolC system
   H+ [periplasm] + Rifampin [periplasm] => H+ [cytosol] + Rifampin [extracellular space]
   Genes: (WP_029652268.1 and WP_029655271.1 and WP_051146699.1) or (WP_029654736.1 and WP_029654737.1 and WP_029655271.1) or (WP_029654737.1 and WP_029655271.1 and WP_051146699.1)

Subsystem: Transport, Outer Membrane